Organism: Dyadobacter jejuensis. Proteins placed by automatic annotation (unreviewed entries).

Sub-pathway: GDP-L-fucose from GDP-alpha-D-mannose
Step 2 of 2: GDP-L-fucose synthase (EC 1.1.1.271). Genes: fcl (CLV98_12115, A0A316A7Z8), fcl (CLV98_11287, A0A316AEF9)
  GDP-beta-L-fucose + NADP(+) = GDP-4-dehydro-alpha-D-rhamnose + NADPH + H(+) [RHEA:18885]

Pathway: GDP-L-fucose biosynthesis via de novo pathway (nucleotide-sugar biosynthesis) in Dyadobacter jejuensis.
